Benzoate degradation - Pacificitalea manganoxidans
KEGG pathway cmag00362
Organism: Pacificitalea manganoxidans (Prokaryotes > Bacteria > Alphaproteobacteria > Pacificitalea)
Genes are placed on KEGG's reference pathway by orthology. The organism may not use every step.
Class: Metabolism > Xenobiotics biodegradation and metabolism

[Reactions]
  2-Oxo-2,3-dihydrofuran-5-acetate => 3-Oxoadipate. 2-Oxo-2,3-dihydrofuran-5-acetate + H2O <=> 3-Oxoadipate (R02991, EC 3.1.1.24). Catalysed by 3-oxoadipate enol-lactonase: CBW24_14100.
  Cyclohexane-1-carboxylate => trans-4-Hydroxycyclohexanecarboxylate. Cyclohexane-1-carboxylate + 2 Reduced ferredoxin + Oxygen + 2 H+ <=> trans-4-Hydroxycyclohexanecarboxylate + 2 Oxidized ferredoxin + H2O (R13327, EC 1.14.15.40). Catalysed by 3-phenylpropionate/trans-cinnamate dioxygenase ferredoxin reductase component: CBW24_00795; ferredoxin, 2Fe-2S: CBW24_09430.
  Catechol => 2-Hydroxymuconate semialdehyde. Catechol + Oxygen <=> 2-Hydroxymuconate semialdehyde (R00816, EC 1.13.11.2). Catalysed by catechol 2,3-dioxygenase: CBW24_12535.
  Benzene-1,2,4-triol => 3-Hydroxy-cis,cis-muconate. Benzene-1,2,4-triol + Oxygen <=> 3-Hydroxy-cis,cis-muconate (R04061, EC 1.13.11.37). Catalysed by hydroxyquinol 1,2-dioxygenase: CBW24_17170.
  3-Oxoadipate => 3-Oxoadipyl-CoA. Succinyl-CoA + 3-Oxoadipate <=> Succinate + 3-Oxoadipyl-CoA (R02990, EC 2.8.3.6). Catalysed by 3-oxoadipate CoA-transferase, alpha subunit: CBW24_02275; 3-oxoadipate CoA-transferase, beta subunit: CBW24_02280.
  3-Oxoadipyl-CoA => Succinyl-CoA + Acetyl-CoA. Succinyl-CoA + Acetyl-CoA <=> CoA + 3-Oxoadipyl-CoA (R00829, EC 2.3.1.174). Catalysed by 3-oxoadipyl-CoA thiolase: CBW24_02285.
  3-Oxoadipate => Succinyl-CoA. 3-Oxoadipate + Acetyl-CoA <=> Acetoacetate + Succinyl-CoA (R13360, EC 2.3.1.318). Catalysed by 3-oxoadipate:acetyl-CoA acetyltransferase: CBW24_12415.
  3,4-Dihydroxybenzoate => 3-Carboxy-cis,cis-muconate. 3,4-Dihydroxybenzoate + Oxygen <=> 3-Carboxy-cis,cis-muconate (R01631, EC 1.13.11.3). Catalysed by protocatechuate 3,4-dioxygenase, alpha subunit: CBW24_12420; protocatechuate 3,4-dioxygenase, beta subunit: CBW24_12425.
  3-Carboxy-cis,cis-muconate => 2-Carboxy-2,5-dihydro-5-oxofuran-2-acetate. 2-Carboxy-2,5-dihydro-5-oxofuran-2-acetate <=> 3-Carboxy-cis,cis-muconate (R03307, EC 5.5.1.2). Catalysed by 3-carboxy-cis,cis-muconate cycloisomerase: CBW24_14105.
  2-Carboxy-2,5-dihydro-5-oxofuran-2-acetate <=> 2-Oxo-2,3-dihydrofuran-5-acetate. 2-Carboxy-2,5-dihydro-5-oxofuran-2-acetate <=> 2-Oxo-2,3-dihydrofuran-5-acetate + CO2 (R03470, EC 4.1.1.44). Catalysed by 4-carboxymuconolactone decarboxylase: CBW24_05760, CBW24_06600, CBW24_12430.
  Parapyruvate => Pyruvate. Parapyruvate <=> 2 Pyruvate (R00008, EC 4.1.3.17). Catalysed by 4-hydroxy-4-methyl-2-oxoglutarate aldolase: CBW24_02305.
  4-Hydroxybenzoate <=> 3,4-Dihydroxybenzoate. 4-Hydroxybenzoate + Oxygen + NADPH + H+ <=> 3,4-Dihydroxybenzoate + NADP+ + H2O (R01298, EC 1.14.13.2). Catalysed by p-hydroxybenzoate 3-monooxygenase: CBW24_00925.
  3-Hydroxypimeloyl-CoA => 3-Oxopimeloyl-CoA. 3-Hydroxypimeloyl-CoA + NAD+ <=> 3-Oxopimeloyl-CoA + NADH + H+ (R05305, EC 1.1.1.35). Catalysed by 3-hydroxyacyl-CoA dehydrogenase / enoyl-CoA hydratase / 3-hydroxybutyryl-CoA epimerase: CBW24_02670; 3-hydroxyacyl-CoA dehydrogenase: CBW24_09975.
  Glutaryl-CoA => Crotonoyl-CoA. Glutaryl-CoA + Electron-transferring flavoprotein <=> Crotonoyl-CoA + Reduced electron-transferring flavoprotein + CO2 (R02488, EC 1.3.8.6). Catalysed by glutaryl-CoA dehydrogenase: CBW24_11490.
  Crotonoyl-CoA => (S)-3-Hydroxybutanoyl-CoA. (S)-3-Hydroxybutanoyl-CoA <=> Crotonoyl-CoA + H2O (R03026, EC 4.2.1.17). Catalysed by 3-hydroxyacyl-CoA dehydrogenase / enoyl-CoA hydratase / 3-hydroxybutyryl-CoA epimerase: CBW24_02670.
  (S)-3-Hydroxybutanoyl-CoA => Acetoacetyl-CoA. (S)-3-Hydroxybutanoyl-CoA + NADP+ <=> Acetoacetyl-CoA + NADPH + H+ (R01976, EC 1.1.1.157). Catalysed by 3-hydroxybutyryl-CoA dehydrogenase: CBW24_13790, CBW24_08200, CBW24_17410.
  Acetoacetyl-CoA => Acetyl-CoA. 2 Acetyl-CoA <=> CoA + Acetoacetyl-CoA (R00238, EC 2.3.1.9). Catalysed by acetyl-CoA C-acetyltransferase: CBW24_00245, CBW24_01385, CBW24_06960, CBW24_02665, CBW24_16140.
  2,3-Dihydroxybenzoate => Catechol. 2,3-Dihydroxybenzoate <=> Catechol + CO2 (R00821, EC 4.1.1.46). Catalysed by 2,3-dihydroxybenzoate decarboxylase: CBW24_17475.
  2-Pyrone-4,6-dicarboxylate => (1E)-4-Oxobut-1-ene-1,2,4-tricarboxylate. 2-Pyrone-4,6-dicarboxylate + H2O <=> (1E)-4-Oxobut-1-ene-1,2,4-tricarboxylate (R04277, EC 3.1.1.57). Catalysed by 2-pyrone-4,6-dicarboxylate lactonase: CBW24_02315, CBW24_05765.
  (1E)-4-Oxobut-1-ene-1,2,4-tricarboxylate => 4-Carboxy-4-hydroxy-2-oxoadipate. 4-Carboxy-4-hydroxy-2-oxoadipate <=> (1E)-4-Oxobut-1-ene-1,2,4-tricarboxylate + H2O (R04478, EC 4.2.1.83). Catalysed by 4-oxalmesaconate hydratase: CBW24_15900; 4-oxalomesaconate hydratase: CBW24_02300.
  4-Carboxy-4-hydroxy-2-oxoadipate <=> Oxaloacetate + Pyruvate (R00350, EC 4.1.3.17). Catalysed by 4-hydroxy-4-methyl-2-oxoglutarate aldolase: CBW24_02305.
  (1E)-4-Oxobut-1-ene-1,2,4-tricarboxylate <=> (1E,3E)-4-Hydroxybuta-1,3-diene-1,2,4-tricarboxylate (R07839, EC 5.3.2.8). Catalysed by 4-oxalomesaconate tautomerase: CBW24_02310, CBW24_17060.
  3-Sulfocatechol => 2-Hydroxymuconate. 3-Sulfocatechol + Oxygen + H2O <=> 2-Hydroxymuconate + Sulfite (R07795, EC 1.13.11.2). Catalysed by catechol 2,3-dioxygenase: CBW24_12535.
